Organism: Callithrix jacchus

Ligands in cell-cell communication lists:
- TAC1: listed by ConnectomeDB2025; inferred from the human pair; PMID 10189055, 11137709, 12954451, 7961636
- TAC4: listed by ConnectomeDB2025; inferred from the human pair; PMID 11786503

Receptor: TACR2